NAD(+) biosynthesis in Cryptococcus floricola

Class: Cofactor biosynthesis. Proteins placed by automatic annotation (unreviewed entries).

Sub-pathway: NAD(+) from nicotinamide D-ribonucleotide
Step 1 of 1: nicotinamide-nucleotide adenylyltransferase (EC 2.7.7.1). Genes: B9479_004648 (A0A5D3AVC8)
  beta-nicotinamide D-ribonucleotide + ATP + H(+) = diphosphate + NAD(+) [RHEA:21360]

Sub-pathway: nicotinate D-ribonucleotide from nicotinate
Step 1 of 1: nicotinate phosphoribosyltransferase (EC 6.3.4.21). Genes: B9479_001616 (A0A5D3B406)
  5-phospho-alpha-D-ribose 1-diphosphate + nicotinate + ATP + H2O = nicotinate beta-D-ribonucleotide + ADP + phosphate + diphosphate [RHEA:36163]

Sub-pathway: quinolinate from L-kynurenine
Step 1 of 3: kynurenine 3-monooxygenase (EC 1.14.13.9). Genes: BNA4 (B9479_001670, A0A5D3B3N9)
  L-kynurenine + NADPH + O2 + H(+) = 3-hydroxy-L-kynurenine + NADP(+) + H2O [RHEA:20545]
Step 2 of 3: kynureninase (EC 3.7.1.3). Genes: BNA5 (B9479_001655, A0A5D3B5X2)
  3-hydroxy-L-kynurenine + H2O = 3-hydroxyanthranilate + L-alanine + H(+) [RHEA:25143]
  L-kynurenine + H2O = anthranilate + L-alanine + H(+) [RHEA:16813]

Sub-pathway: nicotinate D-ribonucleotide from quinolinate
Step 1 of 1: nicotinate-nucleotide diphosphorylase (carboxylating) (EC 2.4.2.19). Genes: B9479_001656 (A0A5D3B402)
  nicotinate beta-D-ribonucleotide + CO2 + diphosphate = quinolinate + 5-phospho-alpha-D-ribose 1-diphosphate + 2 H(+) [RHEA:12733]

Sub-pathway: deamido-NAD(+) from nicotinate D-ribonucleotide
Step 1 of 1: nicotinate-nucleotide adenylyltransferase (EC 2.7.7.18); nicotinamide-nucleotide adenylyltransferase (EC 2.7.7.1). Genes: B9479_003134 (A0A5D3AZC3)
  nicotinate beta-D-ribonucleotide + ATP + H(+) = deamido-NAD(+) + diphosphate [RHEA:22860]
  beta-nicotinamide D-ribonucleotide + ATP + H(+) = diphosphate + NAD(+) [RHEA:21360]

Sub-pathway: NAD(+) from deamido-NAD(+) (L-Gln route)
Step 1 of 1: NAD(+) synthase (glutamine-hydrolyzing) (EC 6.3.5.1). Genes: B9479_007019 (A0A5D3AQH0)
  deamido-NAD(+) + L-glutamine + ATP + H2O = L-glutamate + AMP + diphosphate + NAD(+) + H(+) [RHEA:24384]
